Pathway: Glycolysis / Gluconeogenesis - Cytobacillus pseudoceanisediminis
KEGG pathway cpss00010
Organism: Cytobacillus pseudoceanisediminis (Prokaryotes > Bacteria > Bacilli > Cytobacillus)
The steps and any description are KEGG's general ones. This genome's genes are matched to them by orthology.
Only part of this genome's gene assignments is listed here.
Class: Metabolism > Carbohydrate metabolism

[Gluconeogenesis, oxaloacetate => fructose-6P (module M00003, partly present)]
1) Oxaloacetate => Phosphoenolpyruvate. ATP + Oxaloacetate <=> ADP + Phosphoenolpyruvate + CO2 (R00341, EC 4.1.1.49). Catalysed by phosphoenolpyruvate carboxykinase (ATP): pckA (M5V91_26585).
2) Phosphoenolpyruvate <=> 2-Phospho-D-glycerate. 2-Phospho-D-glycerate <=> Phosphoenolpyruvate + H2O (R00658, EC 4.2.1.11). Catalysed by enolase 1/2/3: eno (M5V91_25145).
3) 2-Phospho-D-glycerate <=> 3-Phospho-D-glycerate (R01518, EC 5.4.2.11, 5.4.2.12). Catalysed by 2,3-bisphosphoglycerate-independent phosphoglycerate mutase: gpmI (M5V91_25140); 2,3-bisphosphoglycerate-dependent phosphoglycerate mutase: M5V91_16845.
4) 3-Phospho-D-glycerate <=> 3-Phospho-D-glyceroyl phosphate. Reaction R01512.
5) 3-Phospho-D-glyceroyl phosphate <=> D-Glyceraldehyde 3-phosphate. D-Glyceraldehyde 3-phosphate + Orthophosphate + NAD+ <=> 3-Phospho-D-glyceroyl phosphate + NADH + H+ (R01061, EC 1.2.1.12, 1.2.1.59). Catalysed by glyceraldehyde 3-phosphate dehydrogenase (phosphorylating): gap (M5V91_25125); glyceraldehyde-3-phosphate dehydrogenase (NAD(P)+) (phosphorylating): M5V91_27235. Alternatively: D-Glyceraldehyde 3-phosphate + Orthophosphate + NADP+ <=> 3-Phospho-D-glyceroyl phosphate + NADPH + H+ (R01063, EC 1.2.1.59). Catalysed by glyceraldehyde-3-phosphate dehydrogenase (NAD(P)+) (phosphorylating): M5V91_27235.
6) D-Glyceraldehyde 3-phosphate <=> Glycerone phosphate (R01015, EC 5.3.1.1). Catalysed by triosephosphate isomerase (TIM): tpiA (M5V91_25135).
7) Glycerone phosphate + D-Glyceraldehyde 3-phosphate <=> D-Fructose 1,6-bisphosphate. Reaction R01068.
8) D-Fructose 1,6-bisphosphate => D-Fructose 6-phosphate. D-Fructose 1,6-bisphosphate + H2O <=> D-Fructose 6-phosphate + Orthophosphate (R00762, EC 3.1.3.11). Catalysed by fructose-1,6-bisphosphatase II: glpX (M5V91_23230).

[Glycolysis (Embden-Meyerhof pathway), glucose => pyruvate (module M00001, partly present)]
1) alpha-D-Glucose => alpha-D-Glucose 6-phosphate. ATP + alpha-D-Glucose <=> ADP + alpha-D-Glucose 6-phosphate (R01786, EC 2.7.1.2). Catalysed by glucokinase: M5V91_00480.
2) alpha-D-Glucose 6-phosphate <=> D-Fructose 6-phosphate. Reaction R13199.
3) D-Fructose 6-phosphate => D-Fructose 1,6-bisphosphate. ATP + D-Fructose 6-phosphate <=> ADP + D-Fructose 1,6-bisphosphate (R00756, EC 2.7.1.11). Catalysed by 6-phosphofructokinase 1: pfkA (M5V91_27150).
4) D-Fructose 1,6-bisphosphate <=> Glycerone phosphate + D-Glyceraldehyde 3-phosphate. Reaction R01068.
5) Glycerone phosphate <=> D-Glyceraldehyde 3-phosphate. Reaction R01015 (tpiA), as in step 6 of module M00003.
6) D-Glyceraldehyde 3-phosphate <=> 3-Phospho-D-glyceroyl phosphate. Reaction R01061 (gap, M5V91_27235), as in step 5 of module M00003. Alternatively: Reaction R01063 (M5V91_27235), as in step 5 of module M00003.
7) 3-Phospho-D-glyceroyl phosphate <=> 3-Phospho-D-glycerate. Reaction R01512.
8) 3-Phospho-D-glycerate <=> 2-Phospho-D-glycerate. Reaction R01518 (gpmI, M5V91_16845), as in step 3 of module M00003.
9) 2-Phospho-D-glycerate <=> Phosphoenolpyruvate. Reaction R00658 (eno), as in step 2 of module M00003.
10) Phosphoenolpyruvate => Pyruvate. Reaction R00200.

[Further reactions]
  Pyruvate <=> Acetyl-CoA. 2 Reduced ferredoxin + Acetyl-CoA + CO2 + 2 H+ <=> 2 Oxidized ferredoxin + Pyruvate + CoA (R01196, EC 1.2.7.11). Catalysed by 2-oxoglutarate/2-oxoacid ferredoxin oxidoreductase subunit alpha: M5V91_11420.
  Pyruvate + Thiamin diphosphate => 2-(alpha-Hydroxyethyl)thiamine diphosphate. Pyruvate + Thiamin diphosphate <=> 2-(alpha-Hydroxyethyl)thiamine diphosphate + CO2 (R00014, EC 1.2.4.1). Catalysed by pyruvate dehydrogenase E1 component subunit alpha: pdhA (M5V91_09325), pdhA (M5V91_12785).
  2-(alpha-Hydroxyethyl)thiamine diphosphate + Enzyme N6-(lipoyl)lysine <=> [Dihydrolipoyllysine-residue acetyltransferase] S-acetyldihydrolipoyllysine + Thiamin diphosphate (R03270, EC 1.2.4.1). Catalysed by pyruvate dehydrogenase E1 component subunit alpha: pdhA.
  [Dihydrolipoyllysine-residue acetyltransferase] S-acetyldihydrolipoyllysine <=> Acetyl-CoA + Enzyme N6-(dihydrolipoyl)lysine. Acetyl-CoA + Enzyme N6-(dihydrolipoyl)lysine <=> CoA + [Dihydrolipoyllysine-residue acetyltransferase] S-acetyldihydrolipoyllysine (R02569, EC 2.3.1.12). Catalysed by pyruvate dehydrogenase E2 component (dihydrolipoyllysine-residue acetyltransferase): M5V91_12775.
  Enzyme N6-(dihydrolipoyl)lysine <=> Enzyme N6-(lipoyl)lysine. Enzyme N6-(dihydrolipoyl)lysine + NAD+ <=> Enzyme N6-(lipoyl)lysine + NADH + H+ (R07618, EC 1.8.1.4). Catalysed by dihydrolipoyl dehydrogenase: lpdA (M5V91_00830), lpdA (M5V91_05010), M5V91_09305, M5V91_09310, lpdA (M5V91_12770).
  beta-D-Glucose => beta-D-Glucose 6-phosphate. ATP + beta-D-Glucose <=> ADP + beta-D-Glucose 6-phosphate (R01600, EC 2.7.1.2). Catalysed by glucokinase: M5V91_00480.
  Acetate => Acetyl-CoA. ATP + Acetate + CoA <=> AMP + Diphosphate + Acetyl-CoA (R00235, EC 6.2.1.1). Catalysed by acetyl-CoA synthetase: M5V91_26980.
  Acetaldehyde <=> Acetate. Acetaldehyde + NAD+ + H2O <=> Acetate + NADH + H+ (R00710, EC 1.2.1.3). Catalysed by aldehyde dehydrogenase (NAD+): M5V91_05955, M5V91_07775, M5V91_08485.
  Ethanol <=> Acetaldehyde. Ethanol + NAD+ <=> Acetaldehyde + NADH + H+ (R00754, EC 1.1.1.1). Catalysed by S-(hydroxymethyl)glutathione dehydrogenase / alcohol dehydrogenase: M5V91_16590.
  D-Glucose 1-phosphate <=> alpha-D-Glucose 6-phosphate (R00959, EC 5.4.2.2). Catalysed by phosphoglucomutase: M5V91_15220.
  D-Glucose => alpha-D-Glucose 6-phosphate. Protein N(pi)-phospho-L-histidine + D-Glucose <=> Protein histidine + alpha-D-Glucose 6-phosphate (R02738, EC 2.7.1.199). Catalysed by maltose/glucose PTS system EIICB component: M5V91_19770; glucose PTS system EIICBA or EIICB component: ptsG (M5V91_20415).
